Glycerol degradation via glycerol kinase pathway in Duganella vulcania

Class: Polyol metabolism. Proteins placed by automatic annotation (unreviewed entries).

Sub-pathway: sn-glycerol 3-phosphate from glycerol
Step 1 of 1: glycerol kinase (EC 2.7.1.30). Genes: glpK (GTP81_04900, A0A845HAG6)
  glycerol + ATP = sn-glycerol 3-phosphate + ADP + H(+) [RHEA:21644]
